Gut microbiome atlas model msp_0945, a genome-scale metabolic model of unclassified Coprococcus (metagenomic species pangenome msp_0945): subsystems with one or two reactions
The model file names no subsystems; reactions are grouped by the subsystem or pathway that their identifiers have in BiGG, VMH, KEGG or MetaCyc, so a group may be only a fragment of its pathway.

(aminomethyl)phosphonate degradation
- H2O + PPi => 2 Phosphate + 2 H+ in the cytosol. Pyrophosphate phosphohydrolase (EC 3.6.1.1), no gene assigned.

2'-deoxymugineic acid phytosiderophore biosynthesis
- 3 S-Adenosyl-L-methionine => 4 H+ + 3 5-Methylthioadenosine + Nicotianamine in the cytosol. S-adenosyl-L-methionine:S-adenosyl-L-methionine (EC 2.5.1.43), no gene assigned.

pyruvate fermentation to acetate and lactate I
- NAD + CoA + Pyruvate => NADH + CO2 + Acetyl-CoA in the cytosol. pyruvate:NAD+ 2-oxidoreductase (CoA-acetylating) (EC 1.2.4.1, 1.8.1.4, 2.3.1.12, 1.2.1.51), no gene assigned.

Taurine and hypotaurine metabolism
- Phosphate + Acetyl-CoA + H+ <=> CoA + Acetylphosphate in the cytosol. Acetyl-CoA:orthophosphate acetyltransferase (EC 2.3.1.8), no gene assigned.
- ADP + Acetylphosphate => ATP + Acetate + H+ in the cytosol. ATP:acetate phosphotransferase (EC 2.7.2.1, 2.7.2.15), no gene assigned.

superoxide radicals degradation
- 2 O2- => O2 + H2O2 in the cytosol. Superoxide:superoxide oxidoreductase (EC 1.15.1.1), no gene assigned.

superpathway of chorismate metabolism
- H2O + GTP => Formate + H+ + 7,8-Dihydroneopterin 3'-triphosphate in the cytosol. GTP 7,8-8,9-dihydrolase (EC 3.5.4.16), no gene assigned.

S-methyl-5-thio-alpha-D-ribose 1-phosphate degradation II
- MTTL + O-Acetyl-L-homoserine => Acetate + L-Methionine + H+ in the cytosol. O-Acetyl-L-homoserine acetate-lyase (adding methanethiol) (EC 2.5.1.49, 4.2.99.10), no gene assigned.

beta-Alanine metabolism
- Acrylyl-CoA + FADH2 => FAD + Propionyl-CoA in the cytosol. Propanoyl-CoA:(acceptor) 2,3-oxidoreductase (EC 1.3.99.3), no gene assigned.
- ATP + beta-Alanine + Pantoate => PPi + AMP + PAN in the cytosol. (R)-Pantoate:beta-alanine ligase (AMP-forming) (EC 6.3.2.1), no gene assigned.

Carbon fixation in photosynthetic organisms
- D-fructose-6-phosphate + Glyceraldehyde3-phosphate <=> D-Xylulose5-phosphate + D-Erythrose4-phosphate in the cytosol. D-Fructose 6-phosphate:D-glyceraldehyde-3-phosphate glycolaldehyde (EC 2.2.1.1), no gene assigned.
- Sedoheptulose 1,7-bisphosphate <=> Glycerone-phosphate + D-Erythrose4-phosphate in the cytosol. Sedoheptulose 1,7-bisphosphate D-glyceraldehyde-3-phosphate-lyase (EC 4.1.2.13), no gene assigned.

Biotin metabolism
- PPi + Biotinyl-5-AMP => ATP + H+ + BIOT in the cytosol. Biotin:CoA ligase (AMP-forming) (EC 6.2.1.11, 6.3.4.9, 6.3.4.10, 6.3.4.11, 6.3.4.15), no gene assigned.
- Biotinyl-5-AMP + Apo-[carboxylase] => AMP + Holo-[carboxylase] in the cytosol. Biotinyl-5'-AMP:apo-[carboxylase] ligase (AMP-forming) (EC 6.3.4.9, 6.3.4.10, 6.3.4.11, 6.3.4.15), no gene assigned.

Fatty acid elongation
- CoA + 3-Oxohexanoyl-CoA => Acetyl-CoA + Butyryl-CoA in the cytosol. Acetyl-CoA:acetyl-CoA C-acetyltransferase (EC 2.3.1.9, 2.3.1.16), no gene assigned.

Inositol phosphate metabolism
- H2O + Inositol 1-phosphate => Phosphate + H+ + L-Inositol in the cytosol. myo-Inositol 1-phosphate phosphahydrolase (EC 3.1.3.25), no gene assigned.
- H2O + Inositol 4-phosphate => Phosphate + H+ + L-Inositol in the cytosol. myo-Inositol 4-phosphate phosphahydrolase (EC 3.1.3.25), no gene assigned.

Synthesis and degradation of ketone bodies
- HMG-CoA <=> Acetyl-CoA + Acetoacetate in the cytosol. (S)-3-Hydroxy-3-methylglutaryl-CoA acetoacetate-lyase (EC 4.1.3.4), no gene assigned.

succinoglycan biosynthesis
- UDP-galactose + Undecaprenylphosphate <=> UMP + alpha-D-Galactosyl-diphosphoundecaprenol in the cytosol. UDP galactose:undecaprenyl-phosphate galactose phosphotransferase (EC 2.7.8.6), no gene assigned.

sedoheptulose bisphosphate bypass
- ATP + Sedoheptulose7-phosphate => ADP + Sedoheptulose 1,7-bisphosphate in the cytosol. ATP:Sedoheptulose 7-phosphate 1-phosphotransferase (EC 2.7.1.11), no gene assigned.

Benzoate degradation
- NADPH + H+ + Acetoacetyl-CoA => NADP + (S)-3-Hydroxybutyryl-CoA in the cytosol. (S)-3-Hydroxybutanoyl-CoA:NADP+ oxidoreductase (EC 1.1.1.157), no gene assigned.
- H2O + 3-oxoadipate-enol-lactone => H+ + 3-Oxoadipate in the cytosol. 4-Carboxymethylbut-3-en-4-olide enol-lactonohydrolase (EC 3.1.1.24), no gene assigned.

L-lysine biosynthesis I
- Pyruvate + L-Aspartate4-semialdehyde => 2 H2O + H+ + Dihydrodipicolinate in the cytosol. L-Aspartate-4-semialdehyde hydro-lyase (adding pyruvate and (EC 4.2.1.52), no gene assigned.

C5-Branched dibasic acid metabolism
- Succinyl-CoA + Itaconate <=> Succinate + Itaconyl-CoA in the cytosol. Succinyl-CoA:citramalate CoA-transferase (EC 2.8.3.7), no gene assigned.

Fructose and mannose metabolism
- D-fructose-1-phosphate => Glycerone-phosphate + D-Glyceraldehyde in the cytosol. D-Fructose 1-phosphate D-glyceraldehyde-3-phosphate-lyase (EC 4.1.2.13), no gene assigned.
- H+ + D-Mannose + Protein N-pros-phosphohistidine => D-mannose-6-phosphate + Protein histidine in the cytosol. Protein-N(pai)-phosphohistidine:sugar N(pai)-phosphotransferase (EC 2.7.1.69), no gene assigned.

methylglyoxal degradation VI
- NADH + H+ + D-Lactaldehyde => NAD + (R)-1,2-Propanediol in the cytosol. (R)-Propane-1,2-diol:NAD+ oxidoreductase (EC 1.1.1.77), no gene assigned.

Lipopolysaccharide biosynthesis
- H2O + Phosphoenolpyruvate + D-Arabinose5-phosphate => Phosphate + H+ + 3-Deoxy-D-manno-octulosonate8-phosphate in the cytosol. 2-Dehydro-3-deoxy-D-octonate-8-phosphate (EC 2.5.1.55, 4.1.2.16), no gene assigned.
- ATP + D-Glycero-D-manno-heptose1-phosphate <=> PPi + ADP-D-glycero-D-manno-heptose in the cytosol. D-glycero-D-manno-hepose 1-phosphate adenyltransferase (EC 2.7.-.-, 2.7.7.-), no gene assigned.

superpathway of seleno-compound metabolism
- O-Acetyl-L-serine + Selenide <=> Acetate + H+ + Selenocysteine in the cytosol. O3-Acetyl-L-serine acetate-lyase (adding hydrogen sulfide) (EC 2.5.1.47), no gene assigned.

Caprolactam degradation
- H2O + 2-Oxepanone => H+ + 6-Hydroxyhexanoate in the cytosol. epsilon-Caprolactone lactonohydrolase (EC 3.1.1.17), no gene assigned.

lactose degradation II
- H2O + 3-Ketolactose => beta-D-Glucose + 3-Keto-beta-D-galactose in the cytosol. 3-Ketolactose galactohydrolase (EC 3.2.1.23), no gene assigned.

Styrene degradation
- Acetate + Lactoyl-CoA <=> Acetyl-CoA + L-Lactate in the cytosol. rxn03798 (EC 2.8.3.1), no gene assigned.

acetyl-CoA fermentation to butanoate II
- NADPH + H+ + Acetoacetyl-CoA => NADP + 3-Hydroxybutanoyl-CoA in the cytosol. (S)-3-Hydroxybutanoyl-CoA:NADP+ oxidoreductase (EC 1.1.1.157), no gene assigned.

Biosynthesis of ansamycins
- ribose-5-phosphate + Aminofructose 6-phosphate => Sedoheptulose7-phosphate + Iminoerythrose 4-phosphate in the cytosol. sedoheptulose-7-phosphate:D-glyceraldehyde-3-phosphate (EC 2.2.1.1), no gene assigned.

adenosylcobalamin biosynthesis II (aerobic)
- S-Adenosyl-homocysteine + H+ + Precorrin 2 => S-Adenosyl-L-methionine + Precorrin 1 in the cytosol. S-adenosyl-L-methionine:precorrin-1 C-methyltransferase (EC 2.1.1.107), no gene assigned.
- S-Adenosyl-homocysteine + H+ + Precorrin 1 => S-Adenosyl-L-methionine + UroporphyrinogenIII in the cytosol. S-adenosyl-L-methionine:uroporphyrinogen-III C-methyltransferase (EC 2.1.1.107), no gene assigned.

long-chain fatty acid activation
- ATP + CoA + H+ + Myristic acid => PPi + AMP + Myristoyl-CoA in the cytosol. fatty-acid--CoA ligase (tetradecanoate) (EC 6.2.1.3), no gene assigned.

N-Glycan biosynthesis
- GDP-mannose + Dolichyl phosphate <=> GDP + Dolichyl phosphate D-mannose in the cytosol. GDPmannose:dolichyl-phosphate O-beta-D-mannosyltransferase (EC 2.4.1.83), no gene assigned.

Ether lipid metabolism
- Acyl-CoA + 1-Alkyl-sn-glycero-3-phosphate => CoA + 2-Acyl-1-alkyl-sn-glycero-3-phosphate in the cytosol. Acetyl-CoA:1-alkyl-sn-glycero-3-phosphate 2-O-acetyltransferase (EC 2.3.1.51), no gene assigned.
- H2O + H+ + Plasmenylethanolamine => Aminoethanol + 2-Acyl-1-(1-alkenyl)-sn-glycero-3-phosphate in the cytosol. rxn07262 (EC 3.1.4.4), no gene assigned.

Glycosphingolipid biosynthesis - ganglio series
- H2O + GM2 => N-Acetyl-D-chondrosamine + GM3 in the cytosol. N-Acetyl-D-galactosaminyl-(N-acetylneuraminyl)-D-galactosyl-D- (EC 3.2.1.52), no gene assigned.

Penicillin and cephalosporin biosynthesis
- H2O + Penam => H+ + Penicilloic acid in the cytosol. Penicillin hydrolase (EC 3.5.2.6), no gene assigned.

UREA CYCLE
- 2 ATP + NH3 + H2CO3 => 2 ADP + Phosphate + H+ + Carbamoylphosphate in the cytosol. rxn07456 (EC 6.3.5.5), no gene assigned.

vancomycin resistance I
- H2O + Ala-Ala <=> 2 D-Alanine in the cytosol. D-Ala-D-Ala dipeptidase (EC 3.4.13.22, 3.4.17.14), no gene assigned.

Biosynthesis of unsaturated fatty acids
- NADPH + H+ + 3-Oxostearoyl-CoA => NADP + 3-Hydroxystearoyl-CoA in the cytosol. rxn07573 (EC 1.1.1.-), no gene assigned.

Aminobenzoate degradation
- Acetyl-CoA + 3-Hydroxy-5-oxohexanoate <=> Acetate + 3-Hydroxy-5-oxohexanoyl-CoA in the cytosol. 3-hydroxy-5-oxohexanoyl-CoA:acetate CoA-transferase (EC 2.8.3.8), no gene assigned.

spermine and spermidine degradation I
- Acetyl-CoA + Spermidine => CoA + H+ + N1-Acetylspermidine in the cytosol. Spermidine acetyltransferase (EC 2.3.1.57), no gene assigned.

superpathway of phospholipid biosynthesis I (bacteria)
- Glycerol-3-phosphate + strcoa => CoA + 1-octadecanoyl-sn-glycerol 3-phosphate in the cytosol. stearoyl-glycerol-3-phosphate O-acyltransferase (EC 2.3.1.15), no gene assigned.

fructoselysine and psicoselysine degradation
- ATP + fructoselysine => ADP + Fructoselysine 6-phosphate in the cytosol. rxn11510 (EC 2.7.1.-), no gene assigned.

Phosphonate and phosphinate metabolism
- Acetyl-CoA + Demethylphosphinothricin <=> CoA + N-Adpt in the cytosol. acetyl-CoA:demethylphosphinothricin N-acetyltransferase (EC 2.3.1.-, 2.3.1.183), no gene assigned.

sulfide oxidation III (persulfide dioxygenase)
- H2O + O2 + S-Sulfanylglutathione => GSH + Sulfite in the cytosol. S-sulfanylglutathione:oxygen oxidoreductase (EC 1.13.11.18), no gene assigned.

Limonene and pinene degradation
- H2O + (4S,7R)-4-Isopropenyl-7-methyl-2-oxo-oxepanone => (3S)-6-Hydroxy-3-isopropenyl-heptanoate in the cytosol. 4-isopropenyl-7-methyloxepan-2-one lactonohydrolase (EC 3.1.1.83), no gene assigned.

ATP biosynthesis
- ADP [cytosol] + Phosphate [cytosol] + 4 H+ [extracellularC] => H2O [cytosol] + ATP [cytosol] + 3 H+ [cytosol]. ATP synthase (four protons for one ATP) (periplasm) (EC 3.6.3.14, 7.1.2.2), no gene assigned.

L-leucine degradation I
- ADP + Phosphate + Isovaleryl-CoA => ATP + CoA + Isovaleric acid in the cytosol. 4-Methyl-2-oxopentanoate:NAD+ oxidoreductase (EC 1.2.1.25), no gene assigned.